Acetoin degradation in Anoxybacillus suryakundensis

Class: Ketone degradation. Proteins placed by automatic annotation (unreviewed entries).

Other members. Genes: Ga0061060_101163 (A0A0K6GJN2)
